EMBL GEMs Desulfovibrio magneticus RS 1: Cell Envelope Biosynthesis
Organism: Desulfovibrio magneticus RS 1
124 reactions and 43 genes.
The model file names no subsystems; reactions are grouped by the subsystem or pathway that their identifiers have in BiGG, VMH, KEGG or MetaCyc, so a group may be only a fragment of its pathway.

1. 3-oxoacyl-[acyl-carrier-protein] reductase (n-C4:0), EC 1.1.1.100
   Acetoacetyl-ACP + H+ + NADPH <-> (3R)-3-Hydroxyacyl-[acyl-carrier protein] + NADP+  (cytosol)
   Genes: WP_015862421.1 or WP_015862620.1 or WP_043600510.1

2. 3-hydroxyacyl-[acyl-carrier-protein] dehydratase (n-C4:0), EC 4.2.1.58
   (3R)-3-Hydroxyacyl-[acyl-carrier protein] -> But-2-enoyl-[acyl-carrier protein] + H2O  (cytosol)
   Genes: WP_015862487.1

3. Enoyl-[acyl-carrier-protein] reductase (NADH) (n-C4:0), EC 2.3.1.-
   But-2-enoyl-[acyl-carrier protein] + H+ + NADH -> Butyryl-ACP (n-C4:0ACP) + NAD+  (cytosol)
   Genes: WP_015861300.1

4. 3-oxoacyl-[acyl-carrier-protein] synthase (n-C6:0), EC 2.3.1.86
   Butyryl-ACP (n-C4:0ACP) + H+ + Malonyl-[acyl-carrier protein] -> 3-Oxohexanoyl-[acyl-carrier protein] + Acyl carrier protein + CO2  (cytosol)
   Genes: WP_015862619.1 or WP_015862621.1

5. 3-oxoacyl-[acyl-carrier-protein] reductase (n-C6:0), EC 2.3.1.86
   3-Oxohexanoyl-[acyl-carrier protein] + H+ + NADPH <-> (R)-3-Hydroxyhexanoyl-[acyl-carrier protein] + NADP+  (cytosol)
   Genes: WP_015862421.1 or WP_015862620.1 or WP_043600510.1

6. 3-hydroxyacyl-[acyl-carrier-protein] dehydratase (n-C6:0), EC 4.2.1.59
   (R)-3-Hydroxyhexanoyl-[acyl-carrier protein] -> H2O + Trans-Hex-2-enoyl-[acyl-carrier protein]  (cytosol)
   Genes: WP_015862487.1

7. Enoyl-[acyl-carrier-protein] reductase (NADH) (n-C6:0), EC 2.3.1.-
   H+ + NADH + Trans-Hex-2-enoyl-[acyl-carrier protein] -> Hexanoyl-ACP (n-C6:0ACP) + NAD+  (cytosol)
   Genes: WP_015861300.1

8. 3-oxoacyl-[acyl-carrier-protein] synthase (n-C8:0), EC 2.3.1.86
   H+ + Hexanoyl-ACP (n-C6:0ACP) + Malonyl-[acyl-carrier protein] -> 3-Oxooctanoyl-[acyl-carrier protein] + Acyl carrier protein + CO2  (cytosol)
   Genes: WP_015862619.1 or WP_015862621.1

9. 3-oxoacyl-[acyl-carrier-protein] reductase (n-C8:0), EC 2.3.1.86
   3-Oxooctanoyl-[acyl-carrier protein] + H+ + NADPH <-> (R)-3-Hydroxyoctanoyl-[acyl-carrier protein] + NADP+  (cytosol)
   Genes: WP_015862421.1 or WP_015862620.1 or WP_043600510.1

10. 3-hydroxyacyl-[acyl-carrier-protein] dehydratase (n-C8:0), EC 4.2.1.59
   (R)-3-Hydroxyoctanoyl-[acyl-carrier protein] -> H2O + Trans-Oct-2-enoyl-[acyl-carrier protein]  (cytosol)
   Genes: WP_015862487.1

11. Enoyl-[acyl-carrier-protein] reductase (NADH) (n-C8:0), EC 2.3.1.-
   H+ + NADH + Trans-Oct-2-enoyl-[acyl-carrier protein] -> NAD+ + Octanoyl-ACP (n-C8:0ACP)  (cytosol)
   Genes: WP_015861300.1

12. 3-oxoacyl-[acyl-carrier-protein] synthase (n-C10:0), EC 2.3.1.86
   H+ + Malonyl-[acyl-carrier protein] + Octanoyl-ACP (n-C8:0ACP) -> 3-Oxodecanoyl-[acyl-carrier protein] + Acyl carrier protein + CO2  (cytosol)
   Genes: WP_015862619.1 or WP_015862621.1

13. 3-oxoacyl-[acyl-carrier-protein] reductase (n-C10:0), EC 2.3.1.86
   3-Oxodecanoyl-[acyl-carrier protein] + H+ + NADPH <-> (R)-3-Hydroxydecanoyl-[acyl-carrier protein] + NADP+  (cytosol)
   Genes: WP_015862421.1 or WP_015862620.1 or WP_043600510.1

14. 3-hydroxyacyl-[acyl-carrier-protein] dehydratase (n-C10:0), EC 4.2.1.59
   (R)-3-Hydroxydecanoyl-[acyl-carrier protein] -> H2O + Trans-Dec-2-enoyl-[acyl-carrier protein]  (cytosol)
   Genes: WP_015862487.1

15. Enoyl-[acyl-carrier-protein] reductase (NADH) (n-C10:0), EC 2.3.1.-
   H+ + NADH + Trans-Dec-2-enoyl-[acyl-carrier protein] -> Decanoyl-ACP (n-C10:0ACP) + NAD+  (cytosol)
   Genes: WP_015861300.1

16. 3-oxoacyl-[acyl-carrier-protein] synthase (n-C12:0), EC 2.3.1.86
   Decanoyl-ACP (n-C10:0ACP) + H+ + Malonyl-[acyl-carrier protein] -> 3-Oxododecanoyl-[acyl-carrier protein] + Acyl carrier protein + CO2  (cytosol)
   Genes: WP_015862619.1 or WP_015862621.1

17. 3-oxoacyl-[acyl-carrier-protein] reductase (n-C12:0), EC 2.3.1.86
   3-Oxododecanoyl-[acyl-carrier protein] + H+ + NADPH <-> (R)-3-Hydroxydodecanoyl-[acyl-carrier protein] + NADP+  (cytosol)
   Genes: WP_015862421.1 or WP_015862620.1 or WP_043600510.1

18. 3-hydroxyacyl-[acyl-carrier-protein] dehydratase (n-C12:0), EC 4.2.1.59
   (R)-3-Hydroxydodecanoyl-[acyl-carrier protein] -> H2O + Trans-Dodec-2-enoyl-[acyl-carrier protein]  (cytosol)
   Genes: WP_015862487.1

19. Enoyl-[acyl-carrier-protein] reductase (NADH) (n-C12:0), EC 2.3.1.-
   H+ + NADH + Trans-Dodec-2-enoyl-[acyl-carrier protein] -> Dodecanoyl-ACP (n-C12:0ACP) + NAD+  (cytosol)
   Genes: WP_015861300.1

20. 3-oxoacyl-[acyl-carrier-protein] synthase (n-C14:0), EC 2.3.1.86
   Dodecanoyl-ACP (n-C12:0ACP) + H+ + Malonyl-[acyl-carrier protein] -> 3-Oxotetradecanoyl-[acyl-carrier protein] + Acyl carrier protein + CO2  (cytosol)
   Genes: WP_015862619.1 or WP_015862621.1

21. 3-oxoacyl-[acyl-carrier-protein] reductase (n-C14:0), EC 2.3.1.86
   3-Oxotetradecanoyl-[acyl-carrier protein] + H+ + NADPH <-> (R)-3-Hydroxytetradecanoyl-[acyl-carrier protein] + NADP+  (cytosol)
   Genes: WP_015862421.1 or WP_015862620.1 or WP_043600510.1

22. 3-hydroxyacyl-[acyl-carrier-protein] dehydratase (n-C14:0), EC 4.2.1.59
   (R)-3-Hydroxytetradecanoyl-[acyl-carrier protein] -> H2O + Trans-Tetradec-2-enoyl-[acyl-carrier protein]  (cytosol)
   Genes: WP_015862487.1

23. Enoyl-[acyl-carrier-protein] reductase (NADH) (n-C14:0), EC 2.3.1.-
   H+ + NADH + Trans-Tetradec-2-enoyl-[acyl-carrier protein] -> Myristoyl-ACP (n-C14:0ACP) + NAD+  (cytosol)
   Genes: WP_015861300.1

24. 3-oxoacyl-[acyl-carrier-protein] synthase (n-C16:0), EC 2.3.1.86
   H+ + Malonyl-[acyl-carrier protein] + Myristoyl-ACP (n-C14:0ACP) -> 3-Oxohexadecanoyl-[acyl-carrier protein] + Acyl carrier protein + CO2  (cytosol)
   Genes: WP_015862619.1 or WP_015862621.1

25. 3-oxoacyl-[acyl-carrier-protein] reductase (n-C16:0), EC 2.3.1.86
   3-Oxohexadecanoyl-[acyl-carrier protein] + H+ + NADPH <-> R-3-hydroxypalmitoyl-[acyl-carrier protein] + NADP+  (cytosol)
   Genes: WP_015862421.1 or WP_015862620.1 or WP_043600510.1

26. 3-hydroxyacyl-[acyl-carrier-protein] dehydratase (n-C16:0), EC 4.2.1.59
   R-3-hydroxypalmitoyl-[acyl-carrier protein] -> H2O + Trans-Hexadec-2-enoyl-[acyl-carrier protein]  (cytosol)
   Genes: WP_015862487.1

27. Enoyl-[acyl-carrier-protein] reductase (NADH) (n-C16:0), EC 1.3.1.9
   H+ + NADH + Trans-Hexadec-2-enoyl-[acyl-carrier protein] -> NAD+ + Palmitoyl-ACP (n-C16:0ACP)  (cytosol)
   Genes: WP_015861300.1

28. 3-oxoacyl-[acyl-carrier-protein] synthase (n-C18:0), EC 2.3.1.41
   H+ + Malonyl-[acyl-carrier protein] + Palmitoyl-ACP (n-C16:0ACP) -> 3-Oxooctadecanoyl-[acyl-carrier protein] + Acyl carrier protein + CO2  (cytosol)
   Genes: WP_015862619.1 or WP_015862621.1

29. 3-oxoacyl-[acyl-carrier-protein] reductase (n-C18:0), EC 1.1.1.100
   3-Oxooctadecanoyl-[acyl-carrier protein] + H+ + NADPH <-> (R)-3-Hydroxyoctadecanoyl-[acyl-carrier protein] + NADP+  (cytosol)
   Genes: WP_015862421.1 or WP_015862620.1 or WP_043600510.1

30. 3-hydroxyacyl-[acyl-carrier-protein] dehydratase (n-C18:0), EC 4.2.1.61
   (R)-3-Hydroxyoctadecanoyl-[acyl-carrier protein] -> H2O + Trans-octadec-2-enoyl-[acyl-carrier protein]  (cytosol)
   Genes: WP_015862487.1

31. Enoyl-[acyl-carrier-protein] reductase (NADH) (n-C18:0), EC 1.3.1.9
   H+ + NADH + Trans-octadec-2-enoyl-[acyl-carrier protein] -> NAD+ + Octadecanoyl-ACP (n-C18:0ACP)  (cytosol)
   Genes: WP_015861300.1

32. Enoyl-[acyl-carrier-protein] reductase (NADPH) (n-C18:0), EC 1.3.1.10
   H+ + NADPH + Trans-octadec-2-enoyl-[acyl-carrier protein] -> NADP+ + Octadecanoyl-ACP (n-C18:0ACP)  (cytosol)
   Genes: WP_015861300.1

33. Acyl-[acyl-carrier-protein] synthetase (n-C14:0), EC 6.2.1.20
   Acyl carrier protein + ATP + Tetradecanoate (n-C14:0) -> AMP + Myristoyl-ACP (n-C14:0ACP) + Diphosphate  (cytosol)

34. Acyl-[acyl-carrier-protein] synthetase  (n-C14:1), EC 6.2.1.20
   Acyl carrier protein + ATP + Tetradecenoate (n-C14:1) -> AMP + Diphosphate + Cis-tetradec-7-enoyl-[acyl-carrier protein] (n-C14:1)  (cytosol)

35. 3-oxoacyl-[acyl-carrier-protein] synthase (n-C16:1), EC 2.3.1.41
   H+ + Malonyl-[acyl-carrier protein] + Cis-tetradec-7-enoyl-[acyl-carrier protein] (n-C14:1) -> 3-oxo-cis-palm-9-eoyl-[acyl-carrier protein] + Acyl carrier protein + CO2  (cytosol)
   Genes: WP_015862619.1 or WP_015862621.1

36. 3-oxoacyl-[acyl-carrier-protein] reductase (n-C16:1), EC 1.1.1.100
   3-oxo-cis-palm-9-eoyl-[acyl-carrier protein] + H+ + NADPH -> (R)-3-hydroxy-cis-palm-9-eoyl-[acyl-carrier protein] + NADP+  (cytosol)
   Genes: WP_015862421.1 or WP_015862620.1 or WP_043600510.1

37. 3-hydroxyacyl-[acyl-carrier-protein] dehydratase (n-C16:1), EC 4.2.1.61
   (R)-3-hydroxy-cis-palm-9-eoyl-[acyl-carrier protein] -> H2O + Trans-3-cis-9-palmitoleoyl-[acyl-carrier protein]  (cytosol)
   Genes: WP_015862487.1

38. Enoyl-[acyl-carrier-protein] reductase (NADH) (n-C16:1), EC 1.3.1.9
   H+ + NADH + Trans-3-cis-9-palmitoleoyl-[acyl-carrier protein] -> Cis-hexadec-9-enoyl-[acyl-carrier protein] (n-C16:1) + NAD+  (cytosol)
   Genes: WP_015861300.1

39. 3-oxoacyl-[acyl-carrier-protein] synthase (n-C18:1), EC 2.3.1.179
   H+ + Cis-hexadec-9-enoyl-[acyl-carrier protein] (n-C16:1) + Malonyl-[acyl-carrier protein] -> 3-oxo-cis-vacc-11-enoyl-[acyl-carrier protein] + Acyl carrier protein + CO2  (cytosol)
   Genes: WP_015862619.1 or WP_015862621.1

40. 3-oxoacyl-[acyl-carrier-protein] reductase (n-C18:1), EC 1.1.1.100
   3-oxo-cis-vacc-11-enoyl-[acyl-carrier protein] + H+ + NADPH -> (R)-3-hydroxy-cis-vacc-11-enoyl-[acyl-carrier protein] + NADP+  (cytosol)
   Genes: WP_015862421.1 or WP_015862620.1 or WP_043600510.1

41. 3-hydroxyacyl-[acyl-carrier-protein] dehydratase (n-C18:1), EC 4.2.1.61
   (R)-3-hydroxy-cis-vacc-11-enoyl-[acyl-carrier protein] -> H2O + Trans-3-cis-11-vacceoyl-[acyl-carrier protein]  (cytosol)
   Genes: WP_015862487.1

42. Enoyl-[acyl-carrier-protein] reductase (NADH) (n-C18:1), EC 1.3.1.9
   H+ + NADH + Trans-3-cis-11-vacceoyl-[acyl-carrier protein] -> NAD+ + Cis-octadec-11-enoyl-[acyl-carrier protein] (n-C18:1)  (cytosol)
   Genes: WP_015861300.1

43. Enoyl-[acyl-carrier-protein] reductase (NADPH) (n-C18:1), EC 1.3.1.10
   H+ + NADPH + Trans-3-cis-11-vacceoyl-[acyl-carrier protein] -> NADP+ + Cis-octadec-11-enoyl-[acyl-carrier protein] (n-C18:1)  (cytosol)
   Genes: WP_015861300.1

44. Acyl-[acyl-carrier-protein] synthetase  (n-C16:0), EC 6.2.1.20
   Acyl carrier protein + ATP + Hexadecanoate (n-C16:0) -> AMP + Palmitoyl-ACP (n-C16:0ACP) + Diphosphate  (cytosol)

45. Acyl-[acyl-carrier-protein] synthetase  (n-C16:1)
   Acyl carrier protein + ATP + Hexadecenoate (n-C16:1) -> AMP + Cis-hexadec-9-enoyl-[acyl-carrier protein] (n-C16:1) + Diphosphate  (cytosol)

46. Acyl-[acyl-carrier-protein] synthetase  (n-C18:1)
   Acyl carrier protein + ATP + Octadecenoate (n-C18:1) -> AMP + Cis-octadec-11-enoyl-[acyl-carrier protein] (n-C18:1) + Diphosphate  (cytosol)

47. Acyl-[acyl-carrier-protein] synthetase  (n-C18:0), EC 6.2.1.20
   Acyl carrier protein + ATP + Octadecanoate (n-C18:0) -> AMP + Octadecanoyl-ACP (n-C18:0ACP) + Diphosphate  (cytosol)

48. Acyl-[acyl-carrier-protein] synthetase  (n-C12:0), EC 6.2.1.
   Acyl carrier protein + ATP + Dodecanoate (n-C12:0) -> AMP + Dodecanoyl-ACP (n-C12:0ACP) + Diphosphate  (cytosol)

49. Enoyl-[acyl-carrier-protein] reductase (NADPH) (n-C16:1), EC 1.3.1.10
   H+ + NADPH + Trans-3-cis-9-palmitoleoyl-[acyl-carrier protein] -> Cis-hexadec-9-enoyl-[acyl-carrier protein] (n-C16:1) + NADP+  (cytosol)
   Genes: WP_015861300.1

50. Enoyl-[acyl-carrier-protein] reductase (NADPH) (n-C16:0), EC 1.3.1.10
   H+ + NADPH + Trans-Hexadec-2-enoyl-[acyl-carrier protein] -> NADP+ + Palmitoyl-ACP (n-C16:0ACP)  (cytosol)
   Genes: WP_015861300.1

51. Enoyl-[acyl-carrier-protein] reductase (NADPH) (n-C14:0), EC 2.3.1.86
   H+ + NADPH + Trans-Tetradec-2-enoyl-[acyl-carrier protein] -> Myristoyl-ACP (n-C14:0ACP) + NADP+  (cytosol)
   Genes: WP_015861300.1

52. Enoyl-[acyl-carrier-protein] reductase (NADPH) (n-C12:0), EC 2.3.1.86
   H+ + NADPH + Trans-Dodec-2-enoyl-[acyl-carrier protein] -> Dodecanoyl-ACP (n-C12:0ACP) + NADP+  (cytosol)
   Genes: WP_015861300.1

53. Enoyl-[acyl-carrier-protein] reductase (NADPH) (n-C10:0), EC 2.3.1.86
   H+ + NADPH + Trans-Dec-2-enoyl-[acyl-carrier protein] -> Decanoyl-ACP (n-C10:0ACP) + NADP+  (cytosol)
   Genes: WP_015861300.1

54. Trans-2-decenoyl-ACP isomerase
   Trans-Dec-2-enoyl-[acyl-carrier protein] <-> Cis-dec-3-enoyl-[acyl-carrier protein] (n-C10:1)  (cytosol)
   Genes: WP_015862487.1

55. 3-oxoacyl-[acyl-carrier-protein] synthase (n-C12:1), EC 2.3.1.41
   Cis-dec-3-enoyl-[acyl-carrier protein] (n-C10:1) + H+ + Malonyl-[acyl-carrier protein] -> 3-oxo-cis-dodec-5-enoyl-[acyl-carrier protein] + Acyl carrier protein + CO2  (cytosol)
   Genes: WP_015862619.1 or WP_015862621.1

56. 3-oxoacyl-[acyl-carrier-protein] reductase (n-C12:1), EC 1.1.1.100
   3-oxo-cis-dodec-5-enoyl-[acyl-carrier protein] + H+ + NADPH -> (R)-3-hydroxy-cis-dodec-5-enoyl-[acyl-carrier protein] + NADP+  (cytosol)
   Genes: WP_015862421.1 or WP_015862620.1 or WP_043600510.1

57. 3-hydroxyacyl-[acyl-carrier-protein] dehydratase (n-C12:1), EC 4.2.1.61
   (R)-3-hydroxy-cis-dodec-5-enoyl-[acyl-carrier protein] -> H2O + Trans-3-cis-5-dodecenoyl-[acyl-carrier protein]  (cytosol)
   Genes: WP_015862487.1

58. Enoyl-[acyl-carrier-protein] reductase (NADH) (n-C12:1), EC 1.3.1.9
   H+ + NADH + Trans-3-cis-5-dodecenoyl-[acyl-carrier protein] -> Cis-dodec-5-enoyl-[acyl-carrier protein] (n-C12:1) + NAD+  (cytosol)
   Genes: WP_015861300.1

59. 3-oxoacyl-[acyl-carrier-protein] synthase (n-C14:1), EC 2.3.1.41
   Cis-dodec-5-enoyl-[acyl-carrier protein] (n-C12:1) + H+ + Malonyl-[acyl-carrier protein] -> 3-oxo-cis-myristol-7-eoyl-[acyl-carrier protein] + Acyl carrier protein + CO2  (cytosol)
   Genes: WP_015862619.1 or WP_015862621.1

60. 3-oxoacyl-[acyl-carrier-protein] reductase (n-C14:1), EC 1.1.1.100
   3-oxo-cis-myristol-7-eoyl-[acyl-carrier protein] + H+ + NADPH -> (R)-3-hydroxy-cis-myristol-7-eoyl-[acyl-carrier protein] + NADP+  (cytosol)
   Genes: WP_015862421.1 or WP_015862620.1 or WP_043600510.1

61. 3-hydroxyacyl-[acyl-carrier-protein] dehydratase (n-C14:1), EC 4.2.1.61
   (R)-3-hydroxy-cis-myristol-7-eoyl-[acyl-carrier protein] -> H2O + Trans-3-cis-7-myristoleoyl-[acyl-carrier protein]  (cytosol)
   Genes: WP_015862487.1

62. Enoyl-[acyl-carrier-protein] reductase (NADH) (n-C14:1), EC 1.3.1.9
   H+ + NADH + Trans-3-cis-7-myristoleoyl-[acyl-carrier protein] -> NAD+ + Cis-tetradec-7-enoyl-[acyl-carrier protein] (n-C14:1)  (cytosol)
   Genes: WP_015861300.1

63. Enoyl-[acyl-carrier-protein] reductase (NADPH) (n-C14:1), EC 1.3.1.10
   H+ + NADPH + Trans-3-cis-7-myristoleoyl-[acyl-carrier protein] -> NADP+ + Cis-tetradec-7-enoyl-[acyl-carrier protein] (n-C14:1)  (cytosol)
   Genes: WP_015861300.1

64. Enoyl-[acyl-carrier-protein] reductase (NADPH) (n-C12:1), EC 1.3.1.10
   H+ + NADPH + Trans-3-cis-5-dodecenoyl-[acyl-carrier protein] -> Cis-dodec-5-enoyl-[acyl-carrier protein] (n-C12:1) + NADP+  (cytosol)
   Genes: WP_015861300.1

65. Fatty-acyl-ACP hydrolase, EC 3.1.2.21
   H2O + Octanoyl-ACP (n-C8:0ACP) -> Acyl carrier protein + H+ + Octanoate (n-C8:0)  (cytosol)

66. Enoyl-[acyl-carrier-protein] reductase (NADPH) (n-C8:0), EC 2.3.1.86
   H+ + NADPH + Trans-Oct-2-enoyl-[acyl-carrier protein] -> NADP+ + Octanoyl-ACP (n-C8:0ACP)  (cytosol)
   Genes: WP_015861300.1

67. Enoyl-[acyl-carrier-protein] reductase (NADPH) (n-C6:0), EC 2.3.1.86
   H+ + NADPH + Trans-Hex-2-enoyl-[acyl-carrier protein] -> Hexanoyl-ACP (n-C6:0ACP) + NADP+  (cytosol)
   Genes: WP_015861300.1

68. Enoyl-[acyl-carrier-protein] reductase (NADPH) (n-C4:0), EC 2.3.1.86
   But-2-enoyl-[acyl-carrier protein] + H+ + NADPH -> Butyryl-ACP (n-C4:0ACP) + NADP+  (cytosol)
   Genes: WP_015861300.1

69. D-alanine-D-alanine ligase (reversible), EC 6.3.2.4
   2 D-Alanine + ATP <-> ADP + D-Alanyl-D-alanine + H+ + Phosphate  (cytosol)
   Genes: WP_015860715.1 or WP_015861130.1

70. UDP-N-acetylmuramoyl-L-alanyl-D-glutamyl-meso-2,6-diaminopimeloyl-D-alanyl-D-alanine synthetase, EC 6.3.2.10
   D-Alanyl-D-alanine + ATP + UDP-N-acetylmuramoyl-L-alanyl-D-gamma-glutamyl-meso-2,6-diaminopimelate -> ADP + H+ + Phosphate + UDP-N-acetylmuramoyl-L-alanyl-D-glutamyl-meso-2,6-diaminopimeloyl-D-alanyl-D-alanine  (cytosol)
   Genes: WP_015861972.1

71. Phospho-N-acetylmuramoyl-pentapeptide-transferase (meso-2,6-diaminopimelate), EC 2.7.8.13
   Undecaprenyl phosphate + UDP-N-acetylmuramoyl-L-alanyl-D-glutamyl-meso-2,6-diaminopimeloyl-D-alanyl-D-alanine -> Undecaprenyl-diphospho-N-acetylmuramoyl-L-alanyl-D-glutamyl-meso-2,6-diaminopimeloyl-D-alanyl-D-alanine + UMP  (cytosol)
   Genes: WP_015861971.1

72. UDP-N-acetylglucosamine-N-acetylmuramyl-(pentapeptide)pyrophosphoryl-undecaprenol N-acetylglucosamine transferase, EC 2.4.1.227
   UDP-N-acetyl-D-glucosamine + Undecaprenyl-diphospho-N-acetylmuramoyl-L-alanyl-D-glutamyl-meso-2,6-diaminopimeloyl-D-alanyl-D-alanine -> H+ + Undecaprenyl-diphospho-N-acetylmuramoyl-(N-acetylglucosamine)-L-ala-D-glu-meso-2,6-diaminopimeloyl-D-ala-D-ala + UDP  (cytosol)
   Genes: WP_015861968.1

73. Ethanolamine ammonia-lyase, EC 4.3.1.7
   Ethanolamine -> Acetaldehyde + Ammonium  (cytosol)

74. Fatty-acid-CoA ligase (decanoate transport via vectoral Co-A coupling)
   ATP [cytosol] + CoA [cytosol] + Decanoate (n-C10:0) [periplasm] + H+ [periplasm] -> AMP [cytosol] + Decanoyl-CoA (n-C10:0CoA) [cytosol] + H+ [cytosol] + Diphosphate [cytosol]
   Genes: WP_012750473.1 or WP_015860111.1 or WP_015860650.1

75. Fatty-acid-CoA ligase (dodecanoate transport via vectoral Co-A coupling)
   ATP [cytosol] + CoA [cytosol] + Dodecanoate (n-C12:0) [periplasm] + H+ [periplasm] -> AMP [cytosol] + Dodecanoyl-CoA (n-C12:0CoA) [cytosol] + H+ [cytosol] + Diphosphate [cytosol]
   Genes: WP_012750473.1 or WP_015860111.1 or WP_015860650.1

76. Fatty-acid-CoA ligase (tetradecanoate transport via vectoral Co-A coupling)
   ATP [cytosol] + CoA [cytosol] + H+ [periplasm] + Tetradecanoate (n-C14:0) [periplasm] -> AMP [cytosol] + H+ [cytosol] + Diphosphate [cytosol] + Tetradecanoyl-CoA (n-C14:0CoA) [cytosol]
   Genes: WP_012750473.1 or WP_015860111.1 or WP_015860650.1

77. Fatty-acid-CoA thioesterase (tetradecanoate), EC 3.1.2.2
   H2O + Tetradecanoyl-CoA (n-C14:0CoA) -> CoA + H+ + Tetradecanoate (n-C14:0)  (cytosol)
   Genes: WP_006920326.1

78. Fatty-acid-CoA ligase (tetradecenoate transport via vectoral Co-A coupling)
   ATP [cytosol] + CoA [cytosol] + H+ [periplasm] + Tetradecenoate (n-C14:1) [periplasm] -> AMP [cytosol] + H+ [cytosol] + Diphosphate [cytosol] + Tetradecenoyl-CoA (n-C14:1CoA) [cytosol]
   Genes: WP_012750473.1 or WP_015860650.1

79. Fatty-acid-CoA thioesterase (tetradecenoate)
   H2O + Tetradecenoyl-CoA (n-C14:1CoA) -> CoA + H+ + Tetradecenoate (n-C14:1)  (cytosol)

80. Fatty-acid-CoA ligase (hexadecanoate transport via vectoral Co-A coupling)
   ATP [cytosol] + CoA [cytosol] + H+ [periplasm] + Hexadecanoate (n-C16:0) [periplasm] -> AMP [cytosol] + H+ [cytosol] + Palmitoyl-CoA (n-C16:0CoA) [cytosol] + Diphosphate [cytosol]
   Genes: WP_012750473.1 or WP_015860111.1 or WP_015860650.1

81. Fatty-acid-CoA thioesterase (hexadecanoate), EC 3.1.2.22
   H2O + Palmitoyl-CoA (n-C16:0CoA) -> CoA + H+ + Hexadecanoate (n-C16:0)  (cytosol)
   Genes: WP_006920326.1

82. Fatty-acid-CoA ligase (hexadecenoate transport via vectoral Co-A coupling)
   ATP [cytosol] + CoA [cytosol] + H+ [periplasm] + Hexadecenoate (n-C16:1) [periplasm] -> AMP [cytosol] + H+ [cytosol] + Hexadecenoyl-CoA (n-C16:1CoA) [cytosol] + Diphosphate [cytosol]
   Genes: WP_012750473.1 or WP_015860650.1

83. Fatty-acid-CoA thioesterase (hexadecenoate)
   H2O + Hexadecenoyl-CoA (n-C16:1CoA) -> CoA + H+ + Hexadecenoate (n-C16:1)  (cytosol)
   Genes: WP_006920326.1

84. Fatty-acid-CoA ligase (octadecanoate transport via vectoral Co-A coupling)
   ATP [cytosol] + CoA [cytosol] + H+ [periplasm] + Octadecanoate (n-C18:0) [periplasm] -> AMP [cytosol] + H+ [cytosol] + Diphosphate [cytosol] + Stearoyl-CoA (n-C18:0CoA) [cytosol]
   Genes: WP_012750473.1 or WP_015860650.1

85. Fatty-acid-CoA thioesterase (octadecanoate), EC 3.1.2.2
   H2O + Stearoyl-CoA (n-C18:0CoA) -> CoA + H+ + Octadecanoate (n-C18:0)  (cytosol)

86. Fatty-acid-CoA ligase (octadecenoate transport via vectoral Co-A coupling)
   ATP [cytosol] + CoA [cytosol] + H+ [periplasm] + Octadecenoate (n-C18:1) [periplasm] -> AMP [cytosol] + H+ [cytosol] + Octadecenoyl-CoA (n-C18:1CoA) [cytosol] + Diphosphate [cytosol]
   Genes: WP_012750473.1 or WP_015860650.1

87. Fatty-acid-CoA ligase (hexanoate transport via vectoral Co-A coupling)
   ATP [cytosol] + CoA [cytosol] + H+ [periplasm] + Hexanoate (n-C6:0) [periplasm] -> AMP [cytosol] + H+ [cytosol] + Hexanoyl-CoA (n-C6:0CoA) [cytosol] + Diphosphate [cytosol]
   Genes: WP_012750473.1 or WP_015860111.1 or WP_015860650.1

88. Fatty-acid-CoA thioesterase (hexanoate)
   H2O + Hexanoyl-CoA (n-C6:0CoA) -> CoA + H+ + Hexanoate (n-C6:0)  (cytosol)

89. Fatty-acid-CoA ligase (octanoate transport via vectoral Co-A coupling)
   ATP [cytosol] + CoA [cytosol] + H+ [periplasm] + Octanoate (n-C8:0) [periplasm] -> AMP [cytosol] + H+ [cytosol] + Octanoyl-CoA (n-C8:0CoA) [cytosol] + Diphosphate [cytosol]
   Genes: WP_012750473.1 or WP_015860111.1 or WP_015860650.1

90. Fatty-acid-CoA thioesterase (octanoate)
   H2O + Octanoyl-CoA (n-C8:0CoA) -> CoA + H+ + Octanoate (n-C8:0)  (cytosol)

91. Glucosamine-1-phosphate N-acetyltransferase, EC 2.3.1.157
   Acetyl-CoA + D-Glucosamine 1-phosphate -> N-Acetyl-D-glucosamine 1-phosphate + CoA + H+  (cytosol)
   Genes: WP_012750056.1

92. UDP-N-acetylglucosamine diphosphorylase, EC 2.7.7.23
   N-Acetyl-D-glucosamine 1-phosphate + H+ + UTP -> Diphosphate + UDP-N-acetyl-D-glucosamine  (cytosol)
   Genes: WP_012750056.1

93. UDP-N-acetylglucosamine 1-carboxyvinyltransferase, EC 2.5.1.7
   Phosphoenolpyruvate + UDP-N-acetyl-D-glucosamine -> Phosphate + UDP-N-acetyl-3-O-(1-carboxyvinyl)-D-glucosamine  (cytosol)
   Genes: WP_015860593.1

94. UDP-N-acetylenolpyruvoylglucosamine reductase, EC 1.3.1.98
   H+ + NADPH + UDP-N-acetyl-3-O-(1-carboxyvinyl)-D-glucosamine -> NADP+ + UDP-N-acetylmuramate  (cytosol)
   Genes: WP_012749798.1 or WP_015861966.1

95. UDP-N-acetylmuramoyl-L-alanine synthetase, EC 6.3.2.8
   L-Alanine + ATP + UDP-N-acetylmuramate -> ADP + H+ + Phosphate + UDP-N-acetylmuramoyl-L-alanine  (cytosol)
   Genes: WP_015861967.1

96. UDP-N-acetylmuramoyl-L-alanyl-D-glutamate synthetase, EC 6.3.2.9
   ATP + D-Glutamate + UDP-N-acetylmuramoyl-L-alanine -> ADP + H+ + Phosphate + UDP-N-acetylmuramoyl-L-alanyl-D-glutamate  (cytosol)
   Genes: WP_015861970.1

97. UDP-N-acetylmuramoyl-L-alanyl-D-glutamyl-meso-2,6-diaminopimelate synthetase, EC 6.3.2.13
   Meso-2,6-Diaminoheptanedioate + ATP + UDP-N-acetylmuramoyl-L-alanyl-D-glutamate -> ADP + H+ + Phosphate + UDP-N-acetylmuramoyl-L-alanyl-D-gamma-glutamyl-meso-2,6-diaminopimelate  (cytosol)
   Genes: WP_015861973.1

98. Alpha-D-glucose cytidylyltransferase, EC 2.7.7.33
   CTP + D-Glucose 1-phosphate + H+ <-> Diphosphate + CDP-glucose  (cytosol)

99. CDP glucose 4 6 dehydratase, EC 4.2.1.45
   CDP-glucose -> H2O + CDP-4-dehydro-6-deoxy-D-glucose  (cytosol)

100. CDP 4 dehydro 6 deoxyglucose reductase
   H+ + NADH + CDP-4-dehydro-6-deoxy-D-glucose -> H2O + NAD+ + CDP-4-dehydro-3-6-dideoxy-D-glucose  (cytosol)

101. CDP abequose synthase
   H+ + NADH + CDP-4-dehydro-3-6-dideoxy-D-glucose -> NAD+ + CDP-abequose  (cytosol)

102. Abequosyl transferase
   CDP-abequose + Undecaprenyl diphosphate galactose-rhamnose-mannose -> CDP + H+ + Undecaprenyl diphosphate galactose-rhamnose-mannose-abequose  (cytosol)

103. O-antigen Acetyl-Transferase
   Acetyl-CoA + Undecaprenyl diphosphate galactose-rhamnose-mannose-abequose -> CoA + Undecaprenyl diphosphate galactose-rhamnose-mannose-abequose-acetyl  (cytosol)

104. Glucose-1-phosphate thymidylyltransferase, EC 2.7.7.24
   DTTP + D-Glucose 1-phosphate + H+ -> DTDPglucose + Diphosphate  (cytosol)
   Genes: WP_015862545.1 or WP_043601722.1

105. DTDPglucose 4,6-dehydratase, EC 4.2.1.46
   DTDPglucose -> DTDP-4-dehydro-6-deoxy-D-glucose + H2O  (cytosol)
   Genes: WP_012750635.1 or WP_015861285.1 or WP_015861516.1 or WP_015862444.1 or WP_015862657.1

106. DTDP-4-dehydrorhamnose 3,5-epimerase, EC 5.1.3.13
   DTDP-4-dehydro-6-deoxy-D-glucose -> DTDP-4-dehydro-6-deoxy-L-mannose  (cytosol)
   Genes: WP_015860489.1

107. DTDP-4-dehydrorhamnose reductase, EC 1.1.1.133
   DTDP-4-dehydro-6-deoxy-L-mannose + H+ + NADPH -> DTDP-L-rhamnose + NADP+  (cytosol)
   Genes: WP_015861517.1

108. Rhamnosyl transferase
   DTDP-L-rhamnose + Undecaprenyl diphosphate galactose -> DTDP + H+ + Undecaprenyl diphosphate galactose-rhamnose  (cytosol)

109. Mannosyl transferase
   GDP-D-mannose + Undecaprenyl diphosphate galactose-rhamnose -> GDP + H+ + Undecaprenyl diphosphate galactose-rhamnose-mannose  (cytosol)

110. UTP-glucose-1-phosphate uridylyltransferase (irreversible), EC 2.7.7.9
   D-Glucose 1-phosphate + H+ + UTP -> Diphosphate + UDPglucose  (cytosol)
   Genes: WP_006919691.1

111. UDPglucose 6-dehydrogenase, EC 1.1.1.22
   H2O + 2 NAD+ + UDPglucose -> 3 H+ + 2 NADH + UDP-D-glucuronate  (cytosol)
   Genes: WP_015861410.1

112. Glutamine-fructose-6-phosphate transaminase, EC 2.6.1.16
   D-Fructose 6-phosphate + L-Glutamine -> D-Glucosamine 6-phosphate + L-Glutamate  (cytosol)
   Genes: WP_015862945.1

113. Phosphoglucosamine mutase, EC 5.4.2.10
   D-Glucosamine 1-phosphate <-> D-Glucosamine 6-phosphate  (cytosol)
   Genes: WP_015861209.1 or WP_015861238.1

114. Glutamate racemase, EC 5.1.1.3
   D-Glutamate <-> L-Glutamate  (cytosol)
   Genes: WP_012750353.1

115. Murein D,D-carboxypeptidase (murein5px4p) (periplasm), EC 3.4.16.4
   H2O + Two disacharide linked murein units, pentapeptide crosslinked tetrapeptide (A2pm->D-ala) (middle of chain) -> D-Alanine + Two disacharide linked murein units, tetrapeptide corsslinked tetrapeptide (A2pm->D-ala) (middle of chain)  (extracellular space)
   Genes: WP_052278979.1

116. Murein D,D-carboxypeptidase (murein5px4px4p) (periplasm), EC 3.4.16.4
   H2O + Three disacharide linked murein units (pentapeptide crosslinked tetrapeptide (A2pm->D-ala) tetrapeptide corsslinked tetrapeptide (A2pm->D-ala)) (middle of chain) -> D-Alanine + Three disacharide linked murein units (tetrapeptide crosslinked tetrapeptide (A2pm->D-ala) & tetrapeptide corsslinked tetrapeptide (A2pm->D-ala)) (middle of chain)  (extracellular space)
   Genes: WP_052278979.1

117. Murein D,D-carboxypeptidase (murein5p5p) (periplasm), EC 3.4.16.4
   H2O + Two linked disacharide pentapeptide murein units (uncrosslinked, middle of chain) -> D-Alanine + Two linked disacharide pentapeptide and tetrapeptide murein units (uncrosslinked, middle of chain)  (extracellular space)
   Genes: WP_052278979.1

118. Murein D,D-carboxypeptidase (murein5p4p) (periplasm), EC 3.4.16.4
   H2O + Two linked disacharide pentapeptide and tetrapeptide murein units (uncrosslinked, middle of chain) -> D-Alanine + Two linked disacharide tetrapeptide murein units (uncrosslinked, middle of chain)  (extracellular space)
   Genes: WP_052278979.1

119. Murein D,D-carboxypeptidase (murein5p3p) (periplasm), EC 3.4.16.4
   H2O + Two linked disacharide pentapeptide and tripeptide murein units (uncrosslinked, middle of chain) -> D-Alanine + Two linked disacharide tetrapeptide and tripeptide murein units (uncrosslinked, middle of chain)  (extracellular space)
   Genes: WP_052278979.1

120. Myo-inositol 1-phosphatase, EC 3.1.3.25
   H2O + 1D-myo-Inositol 1-phosphate -> Myo-Inositol + Phosphate  (cytosol)

121. Undecaprenyl-diphosphatase
   H2O + Undecaprenyl diphosphate -> H+ + Phosphate + Undecaprenyl phosphate  (cytosol)
   Genes: WP_015861073.1

122. Undecaprenol-phosphate galactosephosphotransferase
   2 H+ + Undecaprenyl phosphate + UDPgalactose -> UMP + Undecaprenyl diphosphate galactose  (cytosol)

123. GDP-mannose phyrophosphatase, EC 3.6.1.21
   GDP-D-mannose + H2O -> GMP + 2 H+ + D-Mannose 1-phosphate  (cytosol)

124. Mannose-1-phosphate guanylyltransferase (GDP), EC 2.7.7.22
   GDP + H+ + D-Mannose 1-phosphate -> GDP-D-mannose + Phosphate  (cytosol)
   Genes: WP_012750636.1 or WP_015860490.1 or WP_015862658.1

Genes: WP_015862487.1, WP_015862421.1, WP_015862620.1, WP_043600510.1, WP_015862619.1, WP_015862621.1, WP_015860715.1, WP_015861130.1, WP_015861300.1, WP_006920326.1, WP_012750473.1, WP_015860111.1, WP_015860650.1, WP_012750056.1, WP_015862545.1, WP_043601722.1, WP_006919691.1, WP_015862945.1, WP_012750353.1, WP_012750636.1, WP_015860490.1, WP_015862658.1, WP_052278979.1, WP_015861971.1, WP_015861209.1, WP_015861238.1, WP_015860489.1, WP_015861517.1, WP_012750635.1, WP_015861285.1, WP_015861516.1, WP_015862444.1, WP_015862657.1, WP_015861973.1, WP_015860593.1, WP_015861968.1, WP_015861970.1, WP_015861967.1, WP_012749798.1, WP_015861966.1, WP_015861073.1, WP_015861410.1, WP_015861972.1